Pathway: Fatty acid biosynthesis - Chryseobacterium sp. StRB126
KEGG pathway chz00061
Organism: Chryseobacterium sp. StRB126 (Prokaryotes > Bacteria > Bacteroidota > Chryseobacterium)
The steps and any description are KEGG's general ones. This genome's genes are matched to them by orthology.
Class: Metabolism > Lipid metabolism

Fatty acid biosynthesis, elongation (module M00083, complete in this genome):
1. Acetyl-[acyl-carrier protein] + Malonyl-[acyl-carrier protein] => Acetoacetyl-[acp]. Acetyl-[acyl-carrier protein] + Malonyl-[acyl-carrier protein] <=> Acetoacetyl-[acp] + CO2 + Acyl-carrier protein (R04355, EC 2.3.1.179, 2.3.1.41). Catalysed by 3-oxoacyl-[acyl-carrier-protein] synthase I: fabB (CHSO_4667); 3-oxoacyl-[acyl-carrier-protein] synthase II: CHSO_4455.
2. Acetoacetyl-[acp] <=> (3R)-3-Hydroxybutanoyl-[acyl-carrier protein]. Reaction R04533. No gene is listed for this step.
3. (3R)-3-Hydroxybutanoyl-[acyl-carrier protein] <=> But-2-enoyl-[acyl-carrier protein]. (3R)-3-Hydroxybutanoyl-[acyl-carrier protein] <=> But-2-enoyl-[acyl-carrier protein] + H2O (R04428, EC 4.2.1.59). Catalysed by 3-hydroxyacyl-[acyl-carrier-protein] dehydratase: fabZ (CHSO_1941), fabZ (CHSO_2949), darC1 (CHSO_4643), fabZ (CHSO_4659); UDP-3-O-[3-hydroxymyristoyl] N-acetylglucosamine deacetylase / 3-hydroxyacyl-[acyl-carrier-protein] dehydratase: CHSO_3977.
4. But-2-enoyl-[acyl-carrier protein] <=> Butyryl-[acp]. Butyryl-[acp] + NAD+ <=> But-2-enoyl-[acyl-carrier protein] + NADH + H+ (R04429, EC 1.3.1.9). Catalysed by enoyl-[acyl-carrier protein] reductase I: CHSO_2283; enoyl-[acyl-carrier protein] reductase II: CHSO_1404. Alternatively: Butyryl-[acp] + NADP+ <=> But-2-enoyl-[acyl-carrier protein] + NADPH + H+ (R04430, EC 1.3.1.10). Catalysed by enoyl-[acyl-carrier protein] reductase I: CHSO_2283.
5. Butyryl-[acp] + Malonyl-[acyl-carrier protein] => 3-Oxohexanoyl-[acp]. Butyryl-[acp] + Malonyl-[acyl-carrier protein] <=> 3-Oxohexanoyl-[acp] + CO2 + Acyl-carrier protein (R04952, EC 2.3.1.179, 2.3.1.41). Catalysed by 3-oxoacyl-[acyl-carrier-protein] synthase I: fabB; 3-oxoacyl-[acyl-carrier-protein] synthase II: CHSO_4455.
6. 3-Oxohexanoyl-[acp] <=> (3R)-3-Hydroxyhexanoyl-[acyl-carrier protein]. Reaction R04953. No gene is listed for this step.
7. (3R)-3-Hydroxyhexanoyl-[acyl-carrier protein] <=> trans-Hex-2-enoyl-[acp]. (3R)-3-Hydroxyhexanoyl-[acyl-carrier protein] <=> trans-Hex-2-enoyl-[acp] + H2O (R04954, EC 4.2.1.59). Catalysed by 3-hydroxyacyl-[acyl-carrier-protein] dehydratase: fabZ, darC1; UDP-3-O-[3-hydroxymyristoyl] N-acetylglucosamine deacetylase / 3-hydroxyacyl-[acyl-carrier-protein] dehydratase: CHSO_3977.
8. trans-Hex-2-enoyl-[acp] <=> Hexanoyl-[acp]. Hexanoyl-[acp] + NAD+ <=> trans-Hex-2-enoyl-[acp] + NADH + H+ (R04955, EC 1.3.1.9). Catalysed by enoyl-[acyl-carrier protein] reductase I: CHSO_2283; enoyl-[acyl-carrier protein] reductase II: CHSO_1404. Alternatively: Hexanoyl-[acp] + NADP+ <=> trans-Hex-2-enoyl-[acp] + NADPH + H+ (R04956, EC 1.3.1.10). Catalysed by enoyl-[acyl-carrier protein] reductase I: CHSO_2283.
9. Hexanoyl-[acp] + Malonyl-[acyl-carrier protein] => 3-Oxooctanoyl-[acp]. Hexanoyl-[acp] + Malonyl-[acyl-carrier protein] <=> 3-Oxooctanoyl-[acp] + CO2 + Acyl-carrier protein (R04957, EC 2.3.1.179, 2.3.1.41). Catalysed by 3-oxoacyl-[acyl-carrier-protein] synthase I: fabB; 3-oxoacyl-[acyl-carrier-protein] synthase II: CHSO_4455.
10. 3-Oxooctanoyl-[acp] <=> (3R)-3-Hydroxyoctanoyl-[acyl-carrier protein]. Reaction R04536. No gene is listed for this step.
11. (3R)-3-Hydroxyoctanoyl-[acyl-carrier protein] <=> trans-Oct-2-enoyl-[acp]. (3R)-3-Hydroxyoctanoyl-[acyl-carrier protein] <=> trans-Oct-2-enoyl-[acp] + H2O (R04537, EC 4.2.1.59). Catalysed by 3-hydroxyacyl-[acyl-carrier-protein] dehydratase: fabZ, darC1; UDP-3-O-[3-hydroxymyristoyl] N-acetylglucosamine deacetylase / 3-hydroxyacyl-[acyl-carrier-protein] dehydratase: CHSO_3977.
12. trans-Oct-2-enoyl-[acp] <=> Octanoyl-[acp]. Octanoyl-[acp] + NAD+ <=> trans-Oct-2-enoyl-[acp] + NADH + H+ (R04958, EC 1.3.1.9). Catalysed by enoyl-[acyl-carrier protein] reductase I: CHSO_2283; enoyl-[acyl-carrier protein] reductase II: CHSO_1404. Alternatively: Octanoyl-[acp] + NADP+ <=> trans-Oct-2-enoyl-[acp] + NADPH + H+ (R04959, EC 1.3.1.10). Catalysed by enoyl-[acyl-carrier protein] reductase I: CHSO_2283.
13. Octanoyl-[acp] + Malonyl-[acyl-carrier protein] => 3-Oxodecanoyl-[acp]. Octanoyl-[acp] + Malonyl-[acyl-carrier protein] <=> 3-Oxodecanoyl-[acp] + CO2 + Acyl-carrier protein (R04960, EC 2.3.1.179, 2.3.1.41). Catalysed by 3-oxoacyl-[acyl-carrier-protein] synthase I: fabB; 3-oxoacyl-[acyl-carrier-protein] synthase II: CHSO_4455.
14. 3-Oxodecanoyl-[acp] <=> (3R)-3-Hydroxydecanoyl-[acyl-carrier protein]. Reaction R04534. No gene is listed for this step.
15. (3R)-3-Hydroxydecanoyl-[acyl-carrier protein] <=> trans-Dec-2-enoyl-[acp]. (3R)-3-Hydroxydecanoyl-[acyl-carrier protein] <=> trans-Dec-2-enoyl-[acp] + H2O (R04535, EC 4.2.1.59). Catalysed by 3-hydroxyacyl-[acyl-carrier-protein] dehydratase: fabZ, darC1; UDP-3-O-[3-hydroxymyristoyl] N-acetylglucosamine deacetylase / 3-hydroxyacyl-[acyl-carrier-protein] dehydratase: CHSO_3977.
16. trans-Dec-2-enoyl-[acp] <=> Decanoyl-[acp]. Decanoyl-[acp] + NAD+ <=> trans-Dec-2-enoyl-[acp] + NADH + H+ (R04961, EC 1.3.1.9). Catalysed by enoyl-[acyl-carrier protein] reductase I: CHSO_2283; enoyl-[acyl-carrier protein] reductase II: CHSO_1404. Alternatively: Decanoyl-[acp] + NADP+ <=> trans-Dec-2-enoyl-[acp] + NADPH + H+ (R04962, EC 1.3.1.10). Catalysed by enoyl-[acyl-carrier protein] reductase I: CHSO_2283.
17. Decanoyl-[acp] + Malonyl-[acyl-carrier protein] => 3-Oxododecanoyl-[acp]. Decanoyl-[acp] + Malonyl-[acyl-carrier protein] <=> 3-Oxododecanoyl-[acp] + CO2 + Acyl-carrier protein (R04963, EC 2.3.1.179, 2.3.1.41). Catalysed by 3-oxoacyl-[acyl-carrier-protein] synthase I: fabB; 3-oxoacyl-[acyl-carrier-protein] synthase II: CHSO_4455.
18. 3-Oxododecanoyl-[acp] <=> (3R)-3-Hydroxydodecanoyl-[acyl-carrier protein]. Reaction R04964. No gene is listed for this step.
19. (3R)-3-Hydroxydodecanoyl-[acyl-carrier protein] <=> trans-Dodec-2-enoyl-[acp]. (3R)-3-Hydroxydodecanoyl-[acyl-carrier protein] <=> trans-Dodec-2-enoyl-[acp] + H2O (R04965, EC 4.2.1.59). Catalysed by 3-hydroxyacyl-[acyl-carrier-protein] dehydratase: fabZ, darC1; UDP-3-O-[3-hydroxymyristoyl] N-acetylglucosamine deacetylase / 3-hydroxyacyl-[acyl-carrier-protein] dehydratase: CHSO_3977.
20. trans-Dodec-2-enoyl-[acp] <=> Dodecanoyl-[acyl-carrier protein]. Dodecanoyl-[acyl-carrier protein] + NAD+ <=> trans-Dodec-2-enoyl-[acp] + NADH + H+ (R04724, EC 1.3.1.9). Catalysed by enoyl-[acyl-carrier protein] reductase I: CHSO_2283; enoyl-[acyl-carrier protein] reductase II: CHSO_1404. Alternatively: Dodecanoyl-[acyl-carrier protein] + NADP+ <=> trans-Dodec-2-enoyl-[acp] + NADPH + H+ (R04725, EC 1.3.1.10). Catalysed by enoyl-[acyl-carrier protein] reductase I: CHSO_2283.
21. Dodecanoyl-[acyl-carrier protein] + Malonyl-[acyl-carrier protein] => 3-Oxotetradecanoyl-[acp]. Dodecanoyl-[acyl-carrier protein] + Malonyl-[acyl-carrier protein] <=> 3-Oxotetradecanoyl-[acp] + CO2 + Acyl-carrier protein (R04726, EC 2.3.1.179, 2.3.1.41). Catalysed by 3-oxoacyl-[acyl-carrier-protein] synthase I: fabB; 3-oxoacyl-[acyl-carrier-protein] synthase II: CHSO_4455.
22. 3-Oxotetradecanoyl-[acp] <=> (3R)-3-Hydroxytetradecanoyl-[acyl-carrier protein]. Reaction R04566. No gene is listed for this step.
23. (3R)-3-Hydroxytetradecanoyl-[acyl-carrier protein] <=> trans-Tetradec-2-enoyl-[acp]. (3R)-3-Hydroxytetradecanoyl-[acyl-carrier protein] <=> trans-Tetradec-2-enoyl-[acp] + H2O (R04568, EC 4.2.1.59). Catalysed by 3-hydroxyacyl-[acyl-carrier-protein] dehydratase: fabZ, darC1; UDP-3-O-[3-hydroxymyristoyl] N-acetylglucosamine deacetylase / 3-hydroxyacyl-[acyl-carrier-protein] dehydratase: CHSO_3977.
24. trans-Tetradec-2-enoyl-[acp] <=> Tetradecanoyl-[acp]. Tetradecanoyl-[acp] + NAD+ <=> trans-Tetradec-2-enoyl-[acp] + NADH + H+ (R04966, EC 1.3.1.9). Catalysed by enoyl-[acyl-carrier protein] reductase I: CHSO_2283; enoyl-[acyl-carrier protein] reductase II: CHSO_1404. Alternatively: Tetradecanoyl-[acp] + NADP+ <=> trans-Tetradec-2-enoyl-[acp] + NADPH + H+ (R04967, EC 1.3.1.10). Catalysed by enoyl-[acyl-carrier protein] reductase I: CHSO_2283.
25. Tetradecanoyl-[acp] + Malonyl-[acyl-carrier protein] => 3-Oxohexadecanoyl-[acp]. Tetradecanoyl-[acp] + Malonyl-[acyl-carrier protein] <=> 3-Oxohexadecanoyl-[acp] + CO2 + Acyl-carrier protein (R04968, EC 2.3.1.179, 2.3.1.41). Catalysed by 3-oxoacyl-[acyl-carrier-protein] synthase I: fabB; 3-oxoacyl-[acyl-carrier-protein] synthase II: CHSO_4455.
26. 3-Oxohexadecanoyl-[acp] <=> (3R)-3-Hydroxypalmitoyl-[acyl-carrier protein]. Reaction R04543. No gene is listed for this step.
27. (3R)-3-Hydroxypalmitoyl-[acyl-carrier protein] <=> trans-Hexadec-2-enoyl-[acp]. (3R)-3-Hydroxypalmitoyl-[acyl-carrier protein] <=> trans-Hexadec-2-enoyl-[acp] + H2O (R04544, EC 4.2.1.59). Catalysed by 3-hydroxyacyl-[acyl-carrier-protein] dehydratase: fabZ, darC1; UDP-3-O-[3-hydroxymyristoyl] N-acetylglucosamine deacetylase / 3-hydroxyacyl-[acyl-carrier-protein] dehydratase: CHSO_3977.
28. trans-Hexadec-2-enoyl-[acp] <=> Hexadecanoyl-[acp]. Hexadecanoyl-[acp] + NAD+ <=> trans-Hexadec-2-enoyl-[acp] + NADH + H+ (R04969, EC 1.3.1.9). Catalysed by enoyl-[acyl-carrier protein] reductase I: CHSO_2283; enoyl-[acyl-carrier protein] reductase II: CHSO_1404. Alternatively: Hexadecanoyl-[acp] + NADP+ <=> trans-Hexadec-2-enoyl-[acp] + NADPH + H+ (R04970, EC 1.3.1.10). Catalysed by enoyl-[acyl-carrier protein] reductase I: CHSO_2283.

Fatty acid biosynthesis, initiation (module M00082, partly present):
1. Acetyl-CoA <=> Malonyl-CoA. ATP + Acetyl-CoA + HCO3- <=> ADP + Orthophosphate + Malonyl-CoA (R00742, EC 6.4.1.2). Catalysed by acetyl-CoA carboxylase, biotin carboxylase subunit: CHSO_4533; acetyl-CoA carboxylase carboxyl transferase subunit alpha: CHSO_4547; acetyl-CoA carboxylase carboxyl transferase subunit beta: CHSO_0485; acetyl-CoA carboxylase biotin carboxyl carrier protein: CHSO_4532.
2. Malonyl-CoA => Malonyl-[acyl-carrier protein]. Malonyl-CoA + Acyl-carrier protein <=> CoA + Malonyl-[acyl-carrier protein] (R01626, EC 2.3.1.39). Catalysed by [acyl-carrier-protein] S-malonyltransferase: CHSO_0170.
3. From the substrate of step 1: Acetyl-CoA => Acetyl-[acyl-carrier protein]. Reaction R01624. No gene is listed for this step.
4. Acetyl-[acyl-carrier protein] + Malonyl-[acyl-carrier protein] => Acetoacetyl-[acp]. Reaction R04355 (fabB, CHSO_4455), as in step 1 of module M00083.

Further reactions:
  Hexadecanoic acid => Palmitoyl-CoA. ATP + Hexadecanoic acid + CoA <=> AMP + Palmitoyl-CoA + Diphosphate (R01280, EC 6.2.1.3). Catalysed by long-chain-fatty-acid---CoA ligase: fadD2 (CHSO_1596), fadD (CHSO_3733).
  Acyl-[acyl-carrier protein] + Malonyl-[acyl-carrier protein] => 3-Oxoacyl-[acyl-carrier protein]. Acyl-[acyl-carrier protein] + Malonyl-[acyl-carrier protein] <=> 3-Oxoacyl-[acyl-carrier protein] + CO2 + Acyl-carrier protein (R02768, EC 2.3.1.179, 2.3.1.41). Catalysed by 3-oxoacyl-[acyl-carrier-protein] synthase I: fabB; 3-oxoacyl-[acyl-carrier-protein] synthase II: CHSO_4455.
  (3R)-3-Hydroxyacyl-[acyl-carrier protein] <=> trans-2,3-Dehydroacyl-[acyl-carrier protein]. (3R)-3-Hydroxyacyl-[acyl-carrier protein] <=> trans-2,3-Dehydroacyl-[acyl-carrier protein] + H2O (R10208, EC 4.2.1.59). Catalysed by 3-hydroxyacyl-[acyl-carrier-protein] dehydratase: fabZ, darC1; UDP-3-O-[3-hydroxymyristoyl] N-acetylglucosamine deacetylase / 3-hydroxyacyl-[acyl-carrier-protein] dehydratase: CHSO_3977.
  trans-2,3-Dehydroacyl-[acyl-carrier protein] <=> Acyl-[acyl-carrier protein]. Acyl-[acyl-carrier protein] + NAD+ <=> trans-2,3-Dehydroacyl-[acyl-carrier protein] + NADH + H+ (R01403, EC 1.3.1.9). Catalysed by enoyl-[acyl-carrier protein] reductase I: CHSO_2283; enoyl-[acyl-carrier protein] reductase II: CHSO_1404.
  trans-2,3-Dehydroacyl-[acyl-carrier protein] <=> Acyl-[acyl-carrier protein]. Acyl-[acyl-carrier protein] + NADP+ <=> trans-2,3-Dehydroacyl-[acyl-carrier protein] + NADPH + H+ (R01404, EC 1.3.1.10). Catalysed by enoyl-[acyl-carrier protein] reductase I: CHSO_2283.
  Hexadecanoyl-[acp] + Malonyl-[acyl-carrier protein] => 3-Oxostearoyl-[acp]. Hexadecanoyl-[acp] + Malonyl-[acyl-carrier protein] <=> 3-Oxostearoyl-[acp] + Acyl-carrier protein + CO2 (R07762, EC 2.3.1.179, 2.3.1.41). Catalysed by 3-oxoacyl-[acyl-carrier-protein] synthase I: fabB; 3-oxoacyl-[acyl-carrier-protein] synthase II: CHSO_4455.
  (3R)-3-Hydroxyoctadecanoyl-[acyl-carrier protein] <=> (2E)-Octadecenoyl-[acp]. (3R)-3-Hydroxyoctadecanoyl-[acyl-carrier protein] <=> (2E)-Octadecenoyl-[acp] + H2O (R07764, EC 2.3.1.-, 4.2.1.-). Catalysed by 3-hydroxyacyl-[acyl-carrier-protein] dehydratase: fabZ, darC1.
  (2E)-Octadecenoyl-[acp] <=> Octadecanoyl-[acyl-carrier protein]. (2E)-Octadecenoyl-[acp] + NADH + H+ <=> Octadecanoyl-[acyl-carrier protein] + NAD+ (R07765, EC 1.3.1.9). Catalysed by enoyl-[acyl-carrier protein] reductase I: CHSO_2283; enoyl-[acyl-carrier protein] reductase II: CHSO_1404.
  Octadecanoyl-[acyl-carrier protein] => Oleoyl-[acyl-carrier protein]. Octadecanoyl-[acyl-carrier protein] + 2 Reduced ferredoxin + Oxygen + 2 H+ <=> Oleoyl-[acyl-carrier protein] + 2 Oxidized ferredoxin + 2 H2O (R03370, EC 1.14.19.2). Catalysed by acyl-[acyl-carrier protein] desaturase: CHSO_2306.
  Hexadecanoyl-[acp] => Hexadecenoyl-[acyl-carrier protein]. Hexadecanoyl-[acp] + 2 Reduced ferredoxin + Oxygen + 2 H+ <=> Hexadecenoyl-[acyl-carrier protein] + 2 Oxidized ferredoxin + 2 H2O (R08161, EC 1.14.19.2). Catalysed by acyl-[acyl-carrier protein] desaturase: CHSO_2306.
  Long-chain fatty acid => Long-chain acyl-CoA. ATP + Long-chain fatty acid + CoA <=> AMP + Diphosphate + Long-chain acyl-CoA (R00390, EC 6.2.1.3). Catalysed by long-chain-fatty-acid---CoA ligase: fadD2, fadD.

Modules complete in this genome:
  beta-Oxidation, acyl-CoA synthesis (M00086)
  Fatty acid biosynthesis, elongation (M00083)
